D-gluconate degradation in Xylaria grammica

Class: Carbohydrate acid metabolism. Proteins placed by automatic annotation (unreviewed entries).

Member: gluconokinase (EC 2.7.1.12). Genes: EKO27_g3713 (A0A439DAL3)
  D-gluconate + ATP = 6-phospho-D-gluconate + ADP + H(+) [RHEA:19433]
